UDP-N-acetyl-alpha-D-glucosamine biosynthesis in Neonectria ditissima

Class: Nucleotide-sugar biosynthesis. Proteins placed by automatic annotation (unreviewed entries).

Sub-pathway: N-acetyl-alpha-D-glucosamine 1-phosphate from alpha-D-glucosamine 6-phosphate (route I)
Step 1 of 2: glucosamine-phosphate N-acetyltransferase (EC 2.3.1.4). Genes: AK830_g7274 (A0A0P7ANB9)
  D-glucosamine 6-phosphate + acetyl-CoA = N-acetyl-D-glucosamine 6-phosphate + CoA + H(+) [RHEA:10292]
Step 2 of 2: phosphoacetylglucosamine mutase (EC 5.4.2.3). Genes: AK830_g1096 (A0A0P7BVJ6)
  N-acetyl-alpha-D-glucosamine 1-phosphate = N-acetyl-D-glucosamine 6-phosphate [RHEA:23804]

Sub-pathway: alpha-D-glucosamine 6-phosphate from D-fructose 6-phosphate
Step 1 of 1: glutamine--fructose-6-phosphate transaminase (isomerizing) (EC 2.6.1.16). Genes: AK830_g7074 (A0A0P7BAZ8)
  D-fructose 6-phosphate + L-glutamine = D-glucosamine 6-phosphate + L-glutamate [RHEA:13237]

Not placed at a step:
Other members. Genes: AK830_g2238 (A0A0P7BKP5)
